Organism: Hydrogenovibrio marinus. Proteins placed by automatic annotation (unreviewed entries).

Sub-pathway: glutathione from L-cysteine and L-glutamate
Step 2 of 2: glutathione synthase (EC 6.3.2.3). Genes: gshB (EI16_05110, A0A066ZTV9), gshB (EI16_09935, A0A067A2H1)
  gamma-L-glutamyl-L-cysteine + glycine + ATP = glutathione + ADP + phosphate + H(+) [RHEA:13557]

Pathway: glutathione biosynthesis (sulfur metabolism) in Hydrogenovibrio marinus.
